4-aminobutanoate degradation I

Organism: Prunus avium
Source: SweetcherryCyc enzyme list, placed on PMN pathways by enzyme name (computationally predicted pathway/genome database)

Identifier: PWY-6535
Synonyms: γ-amino-butyrate shunt; GABA degradation; 4-aminobutyrate degradation I; 4-aminobutanoic acid degradation I
Pathway class: 4-Aminobutanoate Degradation
Part of: GABA shunt II
Linked pathways: 4-aminobutanoate -> putrescine degradation I -> putrescine degradation II; succinate -> TCA cycle I (prokaryotic)
Evidence in the reference record: experimental

Summary (from the reference record of this pathway):
General Background 4-aminobutanoate (GABA) is the major inhibitory neurotransmitter in the mammalian brain. Recent findings suggest that GABA has a role as a signal molecule in plants as well [PMID 15003233]. In animals and plants GABA is produced by the cytosolic enzyme glutamate decarboxylase. The most common path for GABA degradation involves transamination to succinate semialdehyde, followed by oxidation to succinate. Diiferent variants of both enzymes are known. The amino-group acceptor for the transamination can be either 2-oxoglutarate (e.g. in mammalian brain [PMID 13044808]) or pyruvate (e.g. in the plant Arabidopsis thaliana ler ). Different variants of the second enzyme, succinate semialdehyde dehydrogenase, were shown to possess different cofactor requirement, for either NAD+, NADP+, or NAD(P)+. The action of glutamate decarboxylase, γ-aminobutyrate aminotransferase and succinate semialdehyde dehydrogenase, combined, defines a short pathway known as the "GABA shunt", since it can channel glutamate into the TCA cycle I (prokaryotic), bypassing two steps of that cycle. While there is no evidence for a special role for GABA in bacteria, the capabillity to degrade it exists in many strains. GABA is present in the environment as a product of plant and animal tissue decay, and many bacteria can synthesize GABA as an intermediate in the degradation of putrescine (see putrescine degradation). The first indication for a bacterial pathway for GABA degradation was found in Pseudomonas fluorescens [PMID 13654294, 13654295]. While some organisms, like Pseudomonas fluorescens, can grow on GABA as the sole carbon and nitrogen source, others, such as Bacillus subtilis, can grow on it only as a nitrogen source [PMID 8951816, 12123465]. About This Pathway This variant of the pathway includes a 2-oxoglutarate-dependent 4-aminobutyrate transaminase and an NAD+-dependent dehydrogenase. This combination of enzymes has been documented in bacteria and animals and in some plants. The transaminase found in animals and bacteria utilizes 2-oxoglutarate (e.g. in mammalian brain [PMID 13044808]). While this form of enzyme appears to be a minor form in plants, studies of ripening tomatoes have shown that in this plant 2-oxoglutarate-dependent activity is significantly higher (4200 times) than pyruvate-dependent activity [PMID 18713763]. Regarding the hydrogenase, NAD-specific variant have been studied from many bacteria, fungi, plants and animals [PMID 6995433, 18713763, 3190233].

Steps:
1. 4-aminobutanoate + 2-oxoglutarate => succinate semialdehyde + L-glutamate (EC 2.6.1.19; GABATRANSAM-RXN)
   enzyme: 4-aminobutyrate aminotransferase, encoded by PAV_SC0001543.1_G090.1.MK
2. succinate semialdehyde + H2O + NAD+ => succinate + NADH + 2 H+ (EC 1.2.1.24; SUCCINATE-SEMIALDEHYDE-DEHYDROGENASE-RXN)
   enzyme: succinate semialdehyde dehydrogenase (NAD+), encoded by PAV_SC0007231.1_G010.1.MK, PAV_SC0001936.1_G010.1.MK

Genes (3): PAV_SC0001543.1_G090.1.MK, PAV_SC0007231.1_G010.1.MK, PAV_SC0001936.1_G010.1.MK
